Organism: Capsicum annuum
Source: MapMan bin assignment (PLAZA 5.0)

Genes assigned to this bin (2):
- CAN.G10.1
- CAN.G472.44

MapMan bin: Chromatin organisation > post-translational histone modification > histone lysine methylation > JmjC group histone demethylase activities > histone demethylase (PKDM9)
Identifier: 12.3.3.8.6
Parent bin: Chromatin organisation > post-translational histone modification > histone lysine methylation > JmjC group histone demethylase activities
